A KEGG organism pathway
Organism: Parvibaculum lavamentivorans (Prokaryotes > Bacteria > Alphaproteobacteria > Parvibaculum)
Derived from the reference map by orthology, which does not show that the pathway is active here.

## Reactions
- 3-Cyano-L-alanine => gamma-Glutamyl-beta-cyanoalanine. 3-Cyano-L-alanine + L-Glutamate <=> gamma-Glutamyl-beta-cyanoalanine + H2O (R03970, EC 2.3.2.2). Catalysed by gamma-glutamyltranspeptidase / glutathione hydrolase: Plav_0310, Plav_1569, Plav_3279.
- 3-Aminopropiononitrile => gamma-Glutamyl-beta-aminopropiononitrile. 3-Aminopropiononitrile + L-Glutamate <=> gamma-Glutamyl-beta-aminopropiononitrile + H2O (R03971, EC 2.3.2.2). Catalysed by gamma-glutamyltranspeptidase / glutathione hydrolase: Plav_0310, Plav_1569, Plav_3279.
- Glycine <=> L-Serine. 5,10-Methylenetetrahydrofolate + Glycine + H2O <=> Tetrahydrofolate + L-Serine (R00945, EC 2.1.2.1). Catalysed by glycine hydroxymethyltransferase: Plav_0608, Plav_2908.

This pathway is Cyanoamino acid metabolism - Parvibaculum lavamentivorans.
KEGG pathway pla00460
Class: Metabolism > Metabolism of other amino acids
